A KEGG organism pathway
Organism: Hylobates moloch (silvery gibbon) (Eukaryotes > Animals > Mammals > Primates)
Projected from a reference pathway through KEGG orthologs, so not all of it need apply to this organism.

[Genes]
- DHFR2 (116467043): dihydrofolate reductase 2, mitochondrial [K00287; EC 1.5.1.3]
- MTHFD1 (116485152): C-1-tetrahydrofolate synthase, cytoplasmic isoform X1 [K00288; EC 1.5.1.5, 3.5.4.9, 6.3.4.3]
- BHMT (116471070): betaine--homocysteine S-methyltransferase 1 [K00544; EC 2.1.1.5]
- BHMT2 (116471072): S-methylmethionine--homocysteine S-methyltransferase BHMT2 [K00547; EC 2.1.1.10]
- MTR (116457327): methionine synthase isoform X1 [K00548; EC 2.1.1.13]
- TYMS (116468690): thymidylate synthase [K00560; EC 2.1.1.45]
- SHMT2 (116480874): serine hydroxymethyltransferase, mitochondrial isoform X1 [K00600; EC 2.1.2.1]
- SHMT1 (116484035): serine hydroxymethyltransferase, cytosolic isoform X2 [K00600; EC 2.1.2.1]
- FPGS (116475694): folylpolyglutamate synthase, mitochondrial isoform X1 [K01930; EC 6.3.2.17]
- MTHFS (116481713): 5-formyltetrahydrofolate cyclo-ligase isoform X1 [K01934; EC 6.3.3.2]
- SLCO1B3 (116472756): solute carrier organic anion transporter family member 1B3 isoform X1 [K05043]
- 116472758: solute carrier organic anion transporter family member 1B1 [K05043]
- ABCC1 (116462737): LOW QUALITY PROTEIN: multidrug resistance-associated protein 1 [K05665; EC 7.6.2.3]
- ABCC2 (116478653): ATP-binding cassette sub-family C member 2 [K05666]
- ABCC3 (116474364): ATP-binding cassette sub-family C member 3 [K05667]
- ABCC5 (116479884): ATP-binding cassette sub-family C member 5 isoform X1 [K05668]
- ABCC4 (116467386): ATP-binding cassette sub-family C member 4 isoform X1 [K05673]
- ABCG2 (116461203): broad substrate specificity ATP-binding cassette transporter ABCG2 [K05681]
- SLC22A6 (116468913): solute carrier family 22 member 6 [K08203]
- SLC22A8 (116468914): organic anion transporter 3 [K08205]
- FOLR2 (116476636): folate receptor beta isoform X1 [K13649]
- FOLR1 (116476638): folate receptor alpha [K13649]
- FOLR3 (116476639): folate receptor gamma [K13649]
- SLCO2B1 (116476693): solute carrier organic anion transporter family member 2B1 isoform X1 [K14352]
- 116476797: glutamate carboxypeptidase 2 isoform X1 [K14592; EC 3.4.17.21]
- SLC19A1 (116481735): reduced folate transporter isoform X1 [K14609]
- SLC46A1 (116474620): proton-coupled folate transporter isoform X1 [K14613]
- MTHFR (116812932): methylenetetrahydrofolate reductase (NADPH) isoform X1 [K25004; EC 1.5.1.53]

The pathway described above: Folate transport and metabolism - Hylobates moloch (silvery gibbon)
KEGG pathway hmh04981
Class: Organismal Systems > Digestive system
